A KEGG organism pathway
Organism: Formica exsecta (narrow-headed ant) (Eukaryotes > Animals > Insects > Hymenoptera)
Derived from the reference map by orthology, which does not show that the pathway is active here.

Reaction sequence 1:
(1) Pyruvate + Thiamin diphosphate => 2-(alpha-Hydroxyethyl)thiamine diphosphate. Pyruvate + Thiamin diphosphate <=> 2-(alpha-Hydroxyethyl)thiamine diphosphate + CO2 (R00014, EC 1.2.4.1). Catalysed by pyruvate dehydrogenase E1 component subunit alpha: 115235913; pyruvate dehydrogenase E1 component subunit beta: Pdhb (115237757), 115238329, 115238330, 115240977.
(2) 2-(alpha-Hydroxyethyl)thiamine diphosphate + Enzyme N6-(lipoyl)lysine <=> [Dihydrolipoyllysine-residue acetyltransferase] S-acetyldihydrolipoyllysine + Thiamin diphosphate (R03270, EC 1.2.4.1). Catalysed by pyruvate dehydrogenase E1 component subunit alpha: 115235913; pyruvate dehydrogenase E1 component subunit beta: Pdhb, 115238329, 115238330, 115240977.
(3) [Dihydrolipoyllysine-residue acetyltransferase] S-acetyldihydrolipoyllysine => Acetyl-CoA + Enzyme N6-(dihydrolipoyl)lysine. Acetyl-CoA + Enzyme N6-(dihydrolipoyl)lysine <=> CoA + [Dihydrolipoyllysine-residue acetyltransferase] S-acetyldihydrolipoyllysine (R02569, EC 2.3.1.12). Catalysed by pyruvate dehydrogenase E2 component (dihydrolipoyllysine-residue acetyltransferase): muc (115238109), 115238384.
Alternative to steps 1-3: Pyruvate => Acetyl-CoA. Pyruvate + CoA + NAD+ <=> Acetyl-CoA + CO2 + NADH + H+ (R00209, EC 1.2.1.104). Catalysed by pyruvate dehydrogenase E1 component subunit alpha: 115235913; pyruvate dehydrogenase E1 component subunit beta: Pdhb, 115238329, 115238330, 115240977; dihydrolipoyl dehydrogenase: 115245189; pyruvate dehydrogenase E2 component (dihydrolipoyllysine-residue acetyltransferase): muc, 115238384.
(4) Enzyme N6-(dihydrolipoyl)lysine <=> Enzyme N6-(lipoyl)lysine. Enzyme N6-(dihydrolipoyl)lysine + NAD+ <=> Enzyme N6-(lipoyl)lysine + NADH + H+ (R07618, EC 1.8.1.4). Catalysed by dihydrolipoyl dehydrogenase: 115245189.

Reaction sequence 2:
(1) Glycine + Lipoylprotein <=> [Protein]-S8-aminomethyldihydrolipoyllysine + CO2 (R03425, EC 1.4.4.2). Catalysed by glycine cleavage system P protein (glycine dehydrogenase): 115238660.
(2) [Protein]-S8-aminomethyldihydrolipoyllysine + Tetrahydrofolate <=> Dihydrolipoylprotein + 5,10-Methylenetetrahydrofolate + Ammonia (R04125, EC 2.1.2.10). Catalysed by glycine cleavage system T protein (aminomethyltransferase): 115240008.
(3) Dihydrolipoylprotein <=> Lipoylprotein. Dihydrolipoylprotein + NAD+ <=> Lipoylprotein + NADH + H+ (R03815, EC 1.8.1.4). Catalysed by dihydrolipoyl dehydrogenase: 115245189.
(4) From the substrate of step 2: Glycine + Tetrahydrofolate => Ammonia + 5,10-Methylenetetrahydrofolate. Glycine + Tetrahydrofolate + NAD+ <=> 5,10-Methylenetetrahydrofolate + Ammonia + CO2 + NADH + H+ (R01221, EC 1.4.1.27). Catalysed by glycine cleavage system P protein (glycine dehydrogenase): 115238660; dihydrolipoyl dehydrogenase: 115245189; glycine cleavage system T protein (aminomethyltransferase): 115240008; glycine cleavage system H protein: ppl (115232783).

Reaction sequence 3:
(1) Octanoyl-[acp] => [Glycine cleavage system H]-N6-octanoyl-L-lysine. Octanoyl-[acp] + Glycine cleavage system H <=> [Glycine cleavage system H]-N6-octanoyl-L-lysine + Acyl-carrier protein (R12428, EC 2.3.1.181). Catalysed by lipoyl(octanoyl) transferase 2: Lipt2 (115238801).
(2) [Glycine cleavage system H]-N6-octanoyl-L-lysine => Dihydrolipoylprotein. [Glycine cleavage system H]-N6-octanoyl-L-lysine + [Fe-S] cluster scaffold protein carrying a [4Fe-4S]2+ cluster + 2 S-Adenosyl-L-methionine + 2 Reduced [2Fe-2S] ferredoxin + 8 H+ <=> Dihydrolipoylprotein + [Fe-S] cluster scaffold protein + 2 Hydrogen sulfide + 4 Fe2+ + 2 L-Methionine + 2 5'-Deoxyadenosine + 2 Oxidized [2Fe-2S] ferredoxin (R12424, EC 2.8.1.8). Catalysed by lipoyl synthase: Las (115238402).
(3) Dihydrolipoylprotein => Enzyme N6-(dihydrolipoyl)lysine. Dihydrolipoylprotein + Lipoyl-carrier protein E2 <=> Glycine cleavage system H + Enzyme N6-(dihydrolipoyl)lysine (R12432, EC 2.3.1.204). Catalysed by lipoyltransferase 1: Lipt1 (115245446).

Reaction sequence 4:
(1) Octanoyl-[acp] => [Lipoyl-carrier protein E2]-N6-octanoyl-L-lysine. Octanoyl-[acp] + Lipoyl-carrier protein E2 <=> [Lipoyl-carrier protein E2]-N6-octanoyl-L-lysine + Acyl-carrier protein (R12427, EC 2.3.1.181). Catalysed by lipoyltransferase 1: Lipt1.
(2) [Lipoyl-carrier protein E2]-N6-octanoyl-L-lysine => Enzyme N6-(dihydrolipoyl)lysine. [Lipoyl-carrier protein E2]-N6-octanoyl-L-lysine + [Fe-S] cluster scaffold protein carrying a [4Fe-4S]2+ cluster + 2 S-Adenosyl-L-methionine + 2 Reduced [2Fe-2S] ferredoxin + 8 H+ <=> Enzyme N6-(dihydrolipoyl)lysine + [Fe-S] cluster scaffold protein + 2 Hydrogen sulfide + 4 Fe2+ + 2 L-Methionine + 2 5'-Deoxyadenosine + 2 Oxidized [2Fe-2S] ferredoxin (R12423, EC 2.8.1.8). Catalysed by lipoyl synthase: Las.
(3) From the substrate of step 1: Octanoyl-[acp] => [Glycine cleavage system H]-N6-octanoyl-L-lysine. Reaction R12428 (Lipt2), as in step 1 of reaction sequence 3.
(4) [Glycine cleavage system H]-N6-octanoyl-L-lysine => Dihydrolipoylprotein. Reaction R12424 (Las), as in step 2 of reaction sequence 3.

Further reactions:
Links Enzyme N6-(dihydrolipoyl)lysine + 2-Methylpropanoyl-CoA and [Dihydrolipoyllysine-residue (2-methylpropanoyl)transferase] S-(2-methylpropanoyl)dihydrolipoyllysine. 2-Methylpropanoyl-CoA + Enzyme N6-(dihydrolipoyl)lysine <=> CoA + [Dihydrolipoyllysine-residue (2-methylpropanoyl)transferase] S-(2-methylpropanoyl)dihydrolipoyllysine (R02662, EC 2.3.1.168). Catalysed by 2-oxoisovalerate dehydrogenase E2 component (dihydrolipoyl transacylase): Dbct (115242229).
Links Enzyme N6-(dihydrolipoyl)lysine + (S)-2-Methylbutanoyl-CoA and [Dihydrolipoyllysine-residue (2-methylpropanoyl)transferase] S-(2-methylbutanoyl)dihydrolipoyllysine. (S)-2-Methylbutanoyl-CoA + Enzyme N6-(dihydrolipoyl)lysine <=> CoA + [Dihydrolipoyllysine-residue (2-methylpropanoyl)transferase] S-(2-methylbutanoyl)dihydrolipoyllysine (R03174, EC 2.3.1.168). Catalysed by 2-oxoisovalerate dehydrogenase E2 component (dihydrolipoyl transacylase): Dbct.
Links Enzyme N6-(dihydrolipoyl)lysine + 3-Methylbutanoyl-CoA and [Dihydrolipoyllysine-residue (2-methylpropanoyl)transferase] S-(3-methylbutanoyl)dihydrolipoyllysine. 3-Methylbutanoyl-CoA + Enzyme N6-(dihydrolipoyl)lysine <=> CoA + [Dihydrolipoyllysine-residue (2-methylpropanoyl)transferase] S-(3-methylbutanoyl)dihydrolipoyllysine (R04097, EC 2.3.1.168). Catalysed by 2-oxoisovalerate dehydrogenase E2 component (dihydrolipoyl transacylase): Dbct.
2-Oxoglutarate + Thiamin diphosphate => 3-Carboxy-1-hydroxypropyl-ThPP. 2-Oxoglutarate + Thiamin diphosphate <=> 3-Carboxy-1-hydroxypropyl-ThPP + CO2 (R00621, EC 1.2.4.2). Catalysed by 2-oxoglutarate dehydrogenase E1 component: 115235333, Nc73EF (115235559).
3-Carboxy-1-hydroxypropyl-ThPP + Enzyme N6-(lipoyl)lysine <=> [Dihydrolipoyllysine-residue succinyltransferase] S-succinyldihydrolipoyllysine + Thiamin diphosphate (R03316, EC 1.2.4.2). Catalysed by 2-oxoglutarate dehydrogenase E1 component: 115235333, Nc73EF.
Links Thiamin diphosphate + 3-Methyl-2-oxobutanoic acid and 2-Methyl-1-hydroxypropyl-ThPP. 3-Methyl-2-oxobutanoic acid + Thiamin diphosphate <=> 2-Methyl-1-hydroxypropyl-ThPP + CO2 (R07599, EC 1.2.4.4). Catalysed by 2-oxoisovalerate dehydrogenase E1 component subunit alpha: BckdhA (115237390); 2-oxoisovalerate dehydrogenase E1 component subunit beta: BckdhB (115235654).
Links 2-Methyl-1-hydroxypropyl-ThPP + Enzyme N6-(lipoyl)lysine and Thiamin diphosphate + [Dihydrolipoyllysine-residue (2-methylpropanoyl)transferase] S-(2-methylpropanoyl)dihydrolipoyllysine. 2-Methyl-1-hydroxypropyl-ThPP + Enzyme N6-(lipoyl)lysine <=> [Dihydrolipoyllysine-residue (2-methylpropanoyl)transferase] S-(2-methylpropanoyl)dihydrolipoyllysine + Thiamin diphosphate (R07600, EC 1.2.4.4). Catalysed by 2-oxoisovalerate dehydrogenase E1 component subunit alpha: BckdhA; 2-oxoisovalerate dehydrogenase E1 component subunit beta: BckdhB.
Links Thiamin diphosphate + 4-Methyl-2-oxopentanoate and 3-Methyl-1-hydroxybutyl-ThPP. 4-Methyl-2-oxopentanoate + Thiamin diphosphate <=> 3-Methyl-1-hydroxybutyl-ThPP + CO2 (R07601, EC 1.2.4.4). Catalysed by 2-oxoisovalerate dehydrogenase E1 component subunit alpha: BckdhA; 2-oxoisovalerate dehydrogenase E1 component subunit beta: BckdhB.
Links 3-Methyl-1-hydroxybutyl-ThPP + Enzyme N6-(lipoyl)lysine and Thiamin diphosphate + [Dihydrolipoyllysine-residue (2-methylpropanoyl)transferase] S-(3-methylbutanoyl)dihydrolipoyllysine. 3-Methyl-1-hydroxybutyl-ThPP + Enzyme N6-(lipoyl)lysine <=> [Dihydrolipoyllysine-residue (2-methylpropanoyl)transferase] S-(3-methylbutanoyl)dihydrolipoyllysine + Thiamin diphosphate (R07602, EC 1.2.4.4). Catalysed by 2-oxoisovalerate dehydrogenase E1 component subunit alpha: BckdhA; 2-oxoisovalerate dehydrogenase E1 component subunit beta: BckdhB.
Links Thiamin diphosphate + (S)-3-Methyl-2-oxopentanoic acid and 2-Methyl-1-hydroxybutyl-ThPP. (S)-3-Methyl-2-oxopentanoic acid + Thiamin diphosphate <=> 2-Methyl-1-hydroxybutyl-ThPP + CO2 (R07603, EC 1.2.4.4). Catalysed by 2-oxoisovalerate dehydrogenase E1 component subunit alpha: BckdhA; 2-oxoisovalerate dehydrogenase E1 component subunit beta: BckdhB.
Links 2-Methyl-1-hydroxybutyl-ThPP + Enzyme N6-(lipoyl)lysine and Thiamin diphosphate + [Dihydrolipoyllysine-residue (2-methylpropanoyl)transferase] S-(2-methylbutanoyl)dihydrolipoyllysine. 2-Methyl-1-hydroxybutyl-ThPP + Enzyme N6-(lipoyl)lysine <=> [Dihydrolipoyllysine-residue (2-methylpropanoyl)transferase] S-(2-methylbutanoyl)dihydrolipoyllysine + Thiamin diphosphate (R07604, EC 1.2.4.4). Catalysed by 2-oxoisovalerate dehydrogenase E1 component subunit alpha: BckdhA; 2-oxoisovalerate dehydrogenase E1 component subunit beta: BckdhB.
Thiamin diphosphate + 2-Oxoadipate => 4-Carboxy-1-hydroxybutyryl-ThPP. 2-Oxoadipate + Thiamin diphosphate <=> 4-Carboxy-1-hydroxybutyryl-ThPP + CO2 (R13166, EC 1.2.4.-). Catalysed by 2-oxoadipate dehydrogenase E1 component: 115236893.
4-Carboxy-1-hydroxybutyryl-ThPP + Enzyme N6-(lipoyl)lysine <=> [Dihydrolipoyllysine-residue succinyltransferase] S-glutaryldihydrolipoyllysine + Thiamin diphosphate (R13167, EC 1.2.4.-). Catalysed by 2-oxoadipate dehydrogenase E1 component: 115236893.
[Dihydrolipoyllysine-residue succinyltransferase] S-glutaryldihydrolipoyllysine => Enzyme N6-(dihydrolipoyl)lysine + Glutaryl-CoA. Glutaryl-CoA + Enzyme N6-(dihydrolipoyl)lysine <=> CoA + [Dihydrolipoyllysine-residue succinyltransferase] S-glutaryldihydrolipoyllysine (R02571, EC 2.3.1.61). Catalysed by 2-oxoglutarate dehydrogenase E2 component (dihydrolipoamide succinyltransferase): 115234728.
[Dihydrolipoyllysine-residue succinyltransferase] S-succinyldihydrolipoyllysine => Succinyl-CoA + Enzyme N6-(dihydrolipoyl)lysine. Succinyl-CoA + Enzyme N6-(dihydrolipoyl)lysine <=> CoA + [Dihydrolipoyllysine-residue succinyltransferase] S-succinyldihydrolipoyllysine (R02570, EC 2.3.1.61). Catalysed by 2-oxoglutarate dehydrogenase E2 component (dihydrolipoamide succinyltransferase): 115234728.
Lipoyl-AMP => Enzyme N6-(lipoyl)lysine. Lipoyl-AMP + Lipoyl-carrier protein E2 <=> Enzyme N6-(lipoyl)lysine + AMP (R12450). Catalysed by lipoyltransferase 1: Lipt1.

Name of this pathway: Lipoic acid metabolism - Formica exsecta (narrow-headed ant)
KEGG pathway fex00785
Class: Metabolism > Metabolism of cofactors and vitamins

Modules complete in this genome:
Glycine cleavage system (M00621)
Pyruvate oxidation, pyruvate => acetyl-CoA (M00307)
Lipoic acid biosynthesis, eukaryotes, octanoyl-ACP => dihydrolipoyl-H (M00882)
Lipoic acid biosynthesis, animals and bacteria, octanoyl-ACP => dihydrolipoyl-H => dihydrolipoyl-E2 (M00883)
